# Lipid metabolism > glycerolipid biosynthesis > phosphatidate > endoplasmic reticulum phosphatidate biosynthesis > glycerol-3-phosphate acyltransferase (GPAT4-8)

Organism: Cenchrus purpureus
Source: MapMan bin assignment (PLAZA 5.0)

Genes assigned to this bin (8):
- GWHGAORA019545
- GWHGAORA038106
- GWHGAORA045490
- GWHGAORA051032
- GWHGAORA003158
- GWHGAORA054607
- GWHGAORA026342
- GWHGAORA038172

Identifier: 5.2.1.2.2
Parent bin: Lipid metabolism > glycerolipid biosynthesis > phosphatidate > endoplasmic reticulum phosphatidate biosynthesis
